Trehalose biosynthesis in Streptomyces scabiei 87.22

Class: Glycan biosynthesis. Proteins placed by automatic annotation (unreviewed entries).

Member: trehalose-phosphatase (EC 3.1.3.12). Genes: SCAB_50371 (C9ZH58)
  alpha,alpha-trehalose 6-phosphate + H2O = alpha,alpha-trehalose + phosphate [RHEA:23420]
Other members. Genes: SCAB_20081 (C9YUM4)
